L-proline biosynthesis in Nilaparvata lugens

Class: Amino-acid biosynthesis. Proteins placed by automatic annotation (unreviewed entries).

Sub-pathway: L-glutamate 5-semialdehyde from L-glutamate
Step 2 of 2: glutamate-5-semialdehyde dehydrogenase (EC 1.2.1.41); glutamate 5-kinase (EC 2.7.2.11). Genes: A0A1S6KZB3
  L-glutamate 5-semialdehyde + phosphate + NADP(+) = L-glutamyl 5-phosphate + NADPH + H(+) [RHEA:19541]
  L-glutamate + ATP = L-glutamyl 5-phosphate + ADP [RHEA:14877]

Sub-pathway: L-glutamate 5-semialdehyde from L-ornithine
Step 1 of 1: ornithine aminotransferase (EC 2.6.1.13). Genes: A0A1S6KZB8, A0A1S6KZK2, A0A1S6KZM5
  a 2-oxocarboxylate + L-ornithine = L-glutamate 5-semialdehyde + an L-alpha-amino acid [RHEA:13877]

Sub-pathway: L-proline from L-glutamate 5-semialdehyde
Step 1 of 1: pyrroline-5-carboxylate reductase (EC 1.5.1.2). Genes: A0A1S6KZF8
  L-proline + NADP(+) = (S)-1-pyrroline-5-carboxylate + NADPH + 2 H(+) [RHEA:14109]

Not placed at a step:
Other members. Genes: R9QYS9, R9QZD9
